Organism: Pelodiscus sinensis. Proteins placed by automatic annotation (unreviewed entries).

Sub-pathway: acetoacetyl-CoA from succinyl-CoA
Step 1 of 1: 3-oxoacid CoA-transferase (EC 2.8.3.5). Genes: ENSPSIG00000017367.1 (K7GHE7)
  a 3-oxo acid + succinyl-CoA = a 3-oxoacyl-CoA + succinate [RHEA:24564]
  acetoacetate + succinyl-CoA = acetoacetyl-CoA + succinate [RHEA:25480]

Pathway: succinyl-CoA degradation (ketone metabolism) in Pelodiscus sinensis.
